KIF13A: predicted functional interactions
Reactome functional interaction network. Organism: Homo sapiens.

- KIF13A has a predicted functional interaction (classifier score) with AP1B1 (0.89), AP1G1 (0.89), AP1M1 (0.89), AP2B1 (0.89), KIF20A (0.92), PIK3R1 (0.89).